Glutathione metabolism in Yoonia maricola

Class: Sulfur metabolism. Proteins placed by automatic annotation (unreviewed entries).

Member: glutathione gamma-glutamate hydrolase (EC 3.4.19.13); gamma-glutamyltransferase (EC 2.3.2.2). Genes: BC777_0087 (A0A2M8WK29)
  an S-substituted glutathione + H2O = an S-substituted L-cysteinylglycine + L-glutamate [RHEA:59468]
  glutathione + H2O = L-cysteinylglycine + L-glutamate [RHEA:28807]
  an N-terminal (5-L-glutamyl)-[peptide] + an alpha-amino acid = 5-L-glutamyl amino acid + an N-terminal L-alpha-aminoacyl-[peptide] [RHEA:23904]
